Pathway: Other types of O-glycan biosynthesis - Pogonomyrmex barbatus (red harvester ant)
KEGG pathway pbar00514
Organism: Pogonomyrmex barbatus (red harvester ant) (Eukaryotes > Animals > Insects > Hymenoptera)
Genes are placed on KEGG's reference pathway by orthology. The organism may not use every step.
Class: Metabolism > Glycan biosynthesis and metabolism

O-linked glycosylation is the attachment of monosaccharides to the hydroxyl groups of amino acids, mostly serine and threonine, and is found in eukaryotes, archaea and bacteria. O-glycans exhibit diverse types of modifications where the innermost monosaccharide is N-acetylgalactosamine (map00512), mannose in mammals (map00515), and others (this map) including N-acetylglucosamine, fucose, glucose, galactose, mannose in yeast and arabinose in plants.

Reactions
* UDP-alpha-D-galactose + Procollagen 5-hydroxy-L-lysine <=> UDP + 5-(D-Galactosyloxy)-L-lysine-procollagen (R03380, EC 2.4.1.50). Catalysed by collagen beta-1,O-galactosyltransferase: 105428657.
* UDP-N-acetyl-D-galactosamine + [Protein]-L-serine <=> UDP + Tn antigen (R05907, EC 2.4.1.41). Catalysed by polypeptide N-acetylgalactosaminyltransferase: Pgant35A (105424375), Pgant2 (105427210), 105427726, Pgant9 (105428639), Pgant5 (105429126), Pgant7 (105429414), 105430475, 105430704.
* UDP-D-galactose + Tn antigen <=> UDP + Thomsen-Friedenreich antigen (R05908, EC 2.4.1.122). Catalysed by glycoprotein-N-acetylgalactosamine 3-beta-galactosyltransferase: C1GalTA (105422802), 105424552.
* Dolichyl phosphate D-mannose + [Protein]-L-serine <=> Dolichyl phosphate + G13027 (R07620, EC 2.4.1.109). Catalysed by dolichyl-phosphate-mannose-protein mannosyltransferase: twisted (105426661), rt (105431379).
* UDP-D-xylose + G13051 <=> UDP + G03532 (R09290, EC 2.4.2.42). Catalysed by UDP-D-xylose:beta-D-glucoside alpha-1,3-D-xylosyltransferase: shams (105429220).
* GDP-L-fucose + [Protein]-L-serine <=> GDP + G13052 (R09295, EC 2.4.1.221). Catalysed by peptide-O-fucosyltransferase: O-fut1 (105424981), O-fut2 (105428243).
* UDP-N-acetyl-D-glucosamine + G13052 <=> UDP + G13053 (R09296, EC 2.4.1.222). Catalysed by fringe: fng (105422509).
* UDP-N-acetyl-D-glucosamine + [Protein]-L-serine <=> UDP + G12573 (R09304, EC 2.4.1.255). Catalysed by protein O-GlcNAc transferase: sxc (105426065); EGF domain-specific O-GlcNAc transferase: Eogt (105422886).
* UDP-D-glucose + [Protein]-L-serine <=> UDP + G13051 (R09315, EC 2.4.1.376). Catalysed by EGF-domain serine glucosyl/xylosyltransferase: 105424385.
* UDP-D-glucose + G13052 <=> UDP + G10981 (R09316, EC 2.4.1.-). Catalysed by UDP-glucose:O-linked fucose beta-1,3-glucosyltransferase: 105422542.
* UDP-D-glucuronate + Thomsen-Friedenreich antigen <=> UDP + Glucuronylated core 1 glycans (linear) (R12482, EC 2.4.1.135). Catalysed by beta-1,3-glucuronyltransferase P: GlcAT-P (105428179).
* UDP-D-xylose + G03532 <=> UDP + G10913 (R12637, EC 2.4.2.62). Catalysed by xylosyl alpha-1,3-xylosyltransferase: Xxylt (105429965).

Other genes on the map
* FucTB (105431906): alpha-(1,3)-fucosyltransferase 10 isoform X1 [K09669; EC 2.4.1.221]
